2755382.3 (emmamglass/ProbioticsAndWomensHealth): Biosynthesis of unsaturated fatty acids
Organism: Nocardia huaxiensis
5 reactions and 42 genes.
The model file names no subsystems; reactions are grouped by the subsystem or pathway that their identifiers have in BiGG, VMH, KEGG or MetaCyc, so a group may be only a fragment of its pathway.
Identifiers like coh:EAV92_18550 are KEGG genes, often of other species, which seem to stand in for this genome's matching genes.

reaction | equation | compartment | EC | gene rule | PMID
rxn07573 | 3-Oxostearoyl-CoA + NADPH + H+ ⇌ 3-Hydroxystearoyl-CoA + NADP | cytosol | 1.1.1.- | coh:EAV92_18550 or nod:FOH10_29830 or ssan:NX02_03085 or nbg:DV706_08760 or cmi:CMM_1115 or dwd:DSCW_59070 or nfa:NFA_23600 or amd:AMED_4941 or pms:KNP414_04772 or rer:RER_51740 or ntp:CRH09_19940 or led:BBK82_34035 or pvs:A1sIA79_04700 or nod:FOH10_32855 or sma:SAVERM_7259 or nag:AArcMg_4166 or ndk:I601_0570 or lao:AOX59_14445 or pko:PKOR_18575 or bprc:D521_0217 or pls:VT03_20325 or nah:F5544_39770 or abas:ACPOL_1082 or scya:EJ357_29830 or nsr:NS506_05455 or nsr:NS506_03295 or aba:Acid345_0265 or mter:4434518_04148 or nsr:NS506_01278 or nod:FOH10_10600 or afw:Anae109_2033 or noz:DMB37_16020 or xbo:XBJ1_1403 or hsw:Hsw_3053 or dwd:DSCW_59060 | -
rxn07725 | (6Z,9Z,12Z,15Z,18Z,21Z)-3-Hydroxytetracosahexa-6,9,12,15,18,21- enoyl-CoA ⇌ (2E,6Z,9Z,12Z,15Z,18Z,21Z)-Tetracosahepta-2,6,9,12,15,18,21-enoyl- CoA + H2O | cytosol | 4.2.1.- | nah:F5544_01515 or sle:sle_64300 or nbr:O3I_003940 or nod:FOH10_30155 | -
rxn07724 | (2E,6Z,9Z,12Z,15Z,18Z,21Z)-Tetracosahepta-2,6,9,12,15,18,21-enoyl- CoA + FADH2 → (6Z,9Z,12Z,15Z,18Z,21Z)-Tetracosahexaenoyl-CoA + FAD | cytosol | 1.3.3.6 | cdo:CDOO_09020 or nod:FOH10_16085 or nod:FOH10_11530 | -
rxn07741 | (6Z,9Z,12Z,15Z,18Z)-3-Hydroxytetracosapenta-6,9,12,15,18-enoyl-CoA ⇌ (2E,6Z,9Z,12Z,15Z,18Z)-Tetracosahexa-2,6,9,12,15,18-enoyl-CoA + H2O | cytosol | 4.2.1.- | nah:F5544_01515 or sle:sle_64300 or nbr:O3I_003940 or nod:FOH10_30155 | -
rxn07740 | (2E,6Z,9Z,12Z,15Z,18Z)-Tetracosahexa-2,6,9,12,15,18-enoyl-CoA + FADH2 → (6Z,9Z,12Z,15Z,18Z)-Tetracosapentaenoyl-CoA + FAD | cytosol | 1.3.3.6 | cdo:CDOO_09020 or nod:FOH10_16085 or nod:FOH10_11530 | -

Genes: coh:EAV92_18550, nod:FOH10_29830, ssan:NX02_03085, nbg:DV706_08760, cmi:CMM_1115, dwd:DSCW_59070, nfa:NFA_23600, amd:AMED_4941, pms:KNP414_04772, rer:RER_51740, ntp:CRH09_19940, led:BBK82_34035, pvs:A1sIA79_04700, nod:FOH10_32855, sma:SAVERM_7259, nag:AArcMg_4166, ndk:I601_0570, lao:AOX59_14445, pko:PKOR_18575, bprc:D521_0217, pls:VT03_20325, nah:F5544_39770, abas:ACPOL_1082, scya:EJ357_29830, nsr:NS506_05455, nsr:NS506_03295, aba:Acid345_0265, mter:4434518_04148, nsr:NS506_01278, nod:FOH10_10600, afw:Anae109_2033, noz:DMB37_16020, xbo:XBJ1_1403, hsw:Hsw_3053, dwd:DSCW_59060, nah:F5544_01515, sle:sle_64300, nbr:O3I_003940, nod:FOH10_30155, cdo:CDOO_09020, nod:FOH10_16085, nod:FOH10_11530